Phosphatidylinositol signaling pathway in Podargus strigoides

Class: Signal transduction. Proteins placed by automatic annotation (unreviewed entries).

Member. Genes: Inpp4a (PODSTR_R02817, A0A7L4GNH5)
  1D-myo-inositol 1,3,4-trisphosphate + H2O = 1D-myo-inositol 1,3-bisphosphate + phosphate [RHEA:43392]
  1D-myo-inositol 3,4-bisphosphate + H2O = 1D-myo-inositol 3-phosphate + phosphate [RHEA:43388]
